Organism: Petunia axillaris
Source: MapMan bin assignment (PLAZA 5.0)

Genes assigned to this bin (1):
- Peaxi162Scf00739g00427

MapMan bin: Lipid metabolism > glycerolipid biosynthesis > phosphatidate > plastidial phosphatidate biosynthesis > dihydroxyacetone phosphate reductase (SFD1)
Identifier: 5.2.1.1.1
Parent bin: Lipid metabolism > glycerolipid biosynthesis > phosphatidate > plastidial phosphatidate biosynthesis
